Organism: Geoalkalibacter subterraneus. Proteins placed by automatic annotation (unreviewed entries).

Sub-pathway: UMP from uracil
Step 1 of 1: uracil phosphoribosyltransferase (EC 2.4.2.9). Genes: upp (GSUB_01495, A0A0B5FLJ1)
  UMP + diphosphate = 5-phospho-alpha-D-ribose 1-diphosphate + uracil [RHEA:13017]

Pathway: UMP biosynthesis via salvage pathway (pyrimidine metabolism) in Geoalkalibacter subterraneus.
